XMP biosynthesis via de novo pathway in Salegentibacter mishustinae

Class: Purine metabolism. Proteins placed by automatic annotation (unreviewed entries).

Sub-pathway: XMP from IMP
Step 1 of 1: IMP dehydrogenase (EC 1.1.1.205). Genes: guaB (APR42_15760, A0A0Q9Z9J6)
  IMP + NAD(+) + H2O = XMP + NADH + H(+) [RHEA:11708]
